Organism: Thalassovita mediterranea. Proteins placed by automatic annotation (unreviewed entries).

Sub-pathway: glycine from L-serine
Step 1 of 1: glycine hydroxymethyltransferase (EC 2.1.2.1). Genes: glyA1 (TM5383_01929, A0A0P1GQB5)
  (6R)-5,10-methylene-5,6,7,8-tetrahydrofolate + glycine + H2O = (6S)-5,6,7,8-tetrahydrofolate + L-serine [RHEA:15481]

Pathway: glycine biosynthesis (amino-acid biosynthesis) in Thalassovita mediterranea.
